UDP-N-acetyl-alpha-D-glucosamine biosynthesis in Methanofollis fontis

Class: Nucleotide-sugar biosynthesis. Proteins placed by automatic annotation (unreviewed entries).

Sub-pathway: UDP-N-acetyl-alpha-D-glucosamine from N-acetyl-alpha-D-glucosamine 1-phosphate
Step 1 of 1: UDP-N-acetylglucosamine diphosphorylase (EC 2.7.7.23); glucosamine-1-phosphate N-acetyltransferase (EC 2.3.1.157). Genes: CUJ86_02790 (A0A483CWQ4), CUJ86_02785 (A0A483CZR7)
  N-acetyl-alpha-D-glucosamine 1-phosphate + UTP + H(+) = UDP-N-acetyl-alpha-D-glucosamine + diphosphate [RHEA:13509]
  alpha-D-glucosamine 1-phosphate + acetyl-CoA = N-acetyl-alpha-D-glucosamine 1-phosphate + CoA + H(+) [RHEA:13725]
